A KEGG organism pathway
Organism: Candidatus Chromulinivorax destructor (Prokaryotes > Bacteria > Bacteria incertae sedis > Chromulinivorax)
Derived from the reference map by orthology, which does not show that the pathway is active here.
Only part of this genome's gene assignments is listed here.

Genes
- dnaN (C0J27_00425): DNA polymerase III subunit beta [K02338; EC 2.7.7.7]
- dnaX (C0J27_04815): DNA polymerase III subunit gamma/tau [K02343; EC 2.7.7.7]
- recJ (C0J27_04695): single-stranded-DNA-specific exonuclease [K07462; EC 3.1.-.-]

This pathway is Mismatch repair - Candidatus Chromulinivorax destructor.
KEGG pathway cdes03430
Class: Genetic Information Processing > Replication and repair

DNA mismatch repair (MMR) is a highly conserved biological pathway that plays a key role in maintaining genomic stability. MMR corrects DNA mismatches generated during DNA replication, thereby preventing mutations from becoming permanent in dividing cells. MMR also suppresses homologous recombination and was recently shown to play a role in DNA damage signaling. Defects in MMR are associated with genome-wide instability, predisposition to certain types of cancer including HNPCC, resistance to certain chemotherapeutic agents, and abnormalities in meiosis and sterility in mammalian systems. The Escherichia coli MMR pathway has been extensively studied and is well characterized. In E. coli, the mismatch-activated MutS-MutL-ATP complex licenses MutH to incise the nearest unmethylated GATC sequence. UvrD and an exonuclease generate a gap. This gap is filled by pol III and DNA ligase. The GATC sites are then methylated by Dam. Several human MMR proteins have been identified based on their homology to E. coli MMR proteins. These include human homologs of MutS and MutL. Although E. coli MutS and MutL proteins are homodimers, human MutS and MutL homologs are heterodimers. The role of hemimethylated dGATC sites as a signal for strand discrimination is not conserved from E. coli to human. Human MMR is presumed to be nick-directed in vivo, and is thought to discriminate daughter and template strands using a strand-specific nick.
